A KEGG organism pathway
Organism: Pseudorhizobium banfieldiae (Prokaryotes > Bacteria > Alphaproteobacteria > Pseudorhizobium)
The steps and any description are KEGG's general ones. This genome's genes are matched to them by orthology.

Reaction sequence 1
Step 1: 5-Phospho-alpha-D-ribose 1-diphosphate <=> 1-(5-Phospho-D-ribosyl)-ATP. 1-(5-Phospho-D-ribosyl)-ATP + Diphosphate <=> ATP + 5-Phospho-alpha-D-ribose 1-diphosphate (R01071, EC 2.4.2.17). Catalysed by ATP phosphoribosyltransferase: hisG (NT26_0408); ATP phosphoribosyltransferase regulatory subunit: hisZ (NT26_0407).
Step 2: 1-(5-Phospho-D-ribosyl)-ATP => Phosphoribosyl-AMP. 1-(5-Phospho-D-ribosyl)-ATP + H2O <=> Phosphoribosyl-AMP + Diphosphate (R04035, EC 3.6.1.31). Catalysed by phosphoribosyl-ATP pyrophosphohydrolase: hisE (NT26_3870).
Step 3: Phosphoribosyl-AMP => 5-(5-Phospho-D-ribosylaminoformimino)-1-(5-phosphoribosyl)-imidazole-4-carboxamide. Phosphoribosyl-AMP + H2O <=> 5-(5-Phospho-D-ribosylaminoformimino)-1-(5-phosphoribosyl)-imidazole-4-carboxamide (R04037, EC 3.5.4.19). Catalysed by phosphoribosyl-AMP cyclohydrolase: hisI (NT26_1749).
Step 4: 5-(5-Phospho-D-ribosylaminoformimino)-1-(5-phosphoribosyl)-imidazole-4-carboxamide <=> N-(5'-Phospho-D-1'-ribulosylformimino)-5-amino-1-(5''-phospho-D-ribosyl)-4-imidazolecarboxamide (R04640, EC 5.3.1.16). Catalysed by phosphoribosylformimino-5-aminoimidazole carboxamide ribotide isomerase: hisA (NT26_3872).
Step 5: N-(5'-Phospho-D-1'-ribulosylformimino)-5-amino-1-(5''-phospho-D-ribosyl)-4-imidazolecarboxamide => D-erythro-1-(Imidazol-4-yl)glycerol 3-phosphate. N-(5'-Phospho-D-1'-ribulosylformimino)-5-amino-1-(5''-phospho-D-ribosyl)-4-imidazolecarboxamide + L-Glutamine <=> D-erythro-1-(Imidazol-4-yl)glycerol 3-phosphate + 1-(5'-Phosphoribosyl)-5-amino-4-imidazolecarboxamide + L-Glutamate (R04558, EC 4.3.2.10). Catalysed by imidazole glycerol-phosphate synthase subunit HisF: NT26_3143, hisF (NT26_3871); imidazole glycerol-phosphate synthase subunit HisH: hisH (NT26_3144), hisH (NT26_3873).
Step 6: D-erythro-1-(Imidazol-4-yl)glycerol 3-phosphate => 3-(Imidazol-4-yl)-2-oxopropyl phosphate. D-erythro-1-(Imidazol-4-yl)glycerol 3-phosphate <=> 3-(Imidazol-4-yl)-2-oxopropyl phosphate + H2O (R03457, EC 4.2.1.19). Catalysed by imidazoleglycerol-phosphate dehydratase: hisB (NT26_3875).
Step 7: 3-(Imidazol-4-yl)-2-oxopropyl phosphate <=> L-Histidinol phosphate. L-Histidinol phosphate + 2-Oxoglutarate <=> 3-(Imidazol-4-yl)-2-oxopropyl phosphate + L-Glutamate (R03243, EC 2.6.1.9). Catalysed by histidinol-phosphate aminotransferase: hisCch (NT26_0967), hisC (NT26_3432).
Step 8: L-Histidinol phosphate => L-Histidinol. L-Histidinol phosphate + H2O <=> L-Histidinol + Orthophosphate (R03013, EC 3.1.3.15). Catalysed by histidinol-phosphatase: NT26_2742.
Step 9: L-Histidinol => L-Histidinal. L-Histidinol + NAD+ <=> L-Histidinal + NADH + H+ (R03012, EC 1.1.1.23). Catalysed by histidinol dehydrogenase: hisD (NT26_0186).
Step 10: L-Histidinal => L-Histidine. L-Histidinal + H2O + NAD+ <=> L-Histidine + NADH + H+ (R01163, EC 1.1.1.23). Catalysed by histidinol dehydrogenase: hisD.

Further reactions
L-Glutamate + L-Cysteine => gamma-L-Glutamyl-L-cysteine. ATP + L-Glutamate + L-Cysteine <=> ADP + Orthophosphate + gamma-L-Glutamyl-L-cysteine (R00894, EC 6.3.2.2). Catalysed by glutamate---cysteine ligase: GSH (NT26_0393).
Imidazole-4-acetaldehyde => Imidazole-4-acetate. Imidazole-4-acetaldehyde + NAD+ + H2O <=> Imidazole-4-acetate + NADH + H+ (R04065, EC 1.2.1.3). Catalysed by aldehyde dehydrogenase (NAD+): alkH (NT26_1664), betB (NT26_2456), NT26_2571.

The pathway described above: Histidine metabolism - Pseudorhizobium banfieldiae
KEGG pathway rht00340
Class: Metabolism > Amino acid metabolism

Modules complete in this genome
Histidine biosynthesis, PRPP => histidine (M00026)
